Organism: Oerskovia KBS0722, genome GCF_005937995.2 (Actinomycetota); 7 of 16 orthologous groups of one pathway present.

- RpoA, DNA-directed RNA polymerase, alpha subunit/40 kD subunit (COG0202): FFI11_RS08725 (WP_030151917.1, 339 aa)
- RpoB, DNA-directed RNA polymerase, beta subunit/140 kD subunit (COG0085): FFI11_RS08555 (WP_138825555.1, 1174 aa)
- RpoC, DNA-directed RNA polymerase, beta' subunit/160 kD subunit (COG0086): FFI11_RS08560 (WP_138825553.1, 1289 aa)
- RpoD, DNA-directed RNA polymerase, sigma subunit (sigma70/sigma32) (COG0568): FFI11_RS14630 (WP_138824268.1, 520 aa)
- RpoE, DNA-directed RNA polymerase specialized sigma subunit, sigma24 family (COG1595): FFI11_RS00700 (WP_210410971.1, 210 aa), FFI11_RS00915 (WP_138822690.1, 191 aa), FFI11_RS01365 (WP_138822541.1, 1737 aa), FFI11_RS02715 (WP_246857742.1, 231 aa), FFI11_RS02765 (WP_138822078.1, 337 aa), FFI11_RS03335 (WP_168210017.1, 168 aa), FFI11_RS06535 (WP_138826203.1, 219 aa), FFI11_RS07100 (WP_246857792.1, 188 aa), FFI11_RS07510 (WP_246857797.1, 211 aa), FFI11_RS07605 (WP_138825852.1, 199 aa), FFI11_RS08525 (WP_138825563.1, 214 aa), FFI11_RS12540 (WP_138824595.1, 181 aa), FFI11_RS15045 (WP_210410937.1, 188 aa), FFI11_RS16660 (WP_246857652.1, 211 aa), FFI11_RS17820 (WP_305778416.1, 258 aa), FFI11_RS20135 (WP_138825949.1, 688 aa)
- RpoZ, DNA-directed RNA polymerase, subunit K/omega (COG1758): FFI11_RS13795 (WP_030151367.1, 90 aa)
- FliA, DNA-directed RNA polymerase specialized sigma subunit (COG1191): FFI11_RS07770 (WP_138825800.1, 266 aa)
Not found in this genome: RpoE (COG3343), RpoEps (COG5503), RpoF (COG1460), RpoN (COG1508), RPB5 (COG2012), RPB7 (COG1095), RPB9 (COG1594), RPB11 (COG1761), RPC10 (COG1996)

Pathway or system: RNA polymerase.
